L-phenylalanine degradation in Flavobacterium album

Class: Amino-acid degradation. Proteins placed by automatic annotation (unreviewed entries).

Other members. Genes: fahA (HYN59_12970, A0A2S1QZV8)
